One subsystem of KBase model GCF_000299115.1, a genome-scale metabolic model of alpha proteobacterium HIMB59: 11 reactions and 13 genes.
The model file names no subsystems; reactions are grouped by the subsystem or pathway that their identifiers have in BiGG, VMH, KEGG or MetaCyc, so a group may be only a fragment of its pathway.

1. acetyl-CoA:L-serine O-acetyltransferase, EC 2.3.1.30
   Acetyl-CoA + L-Serine => CoA + O-Acetyl-L-serine  (cytosol)
   Genes: HIMB59_RS00620

2. O3-acetyl-L-serine:hydrogen-sulfide 2-amino-2-carboxyethyltransferase, EC 2.5.1.47, 2.5.1.65
   H2S + O-Acetyl-L-serine => Acetate + L-Cysteine  (cytosol)
   Genes: HIMB59_RS02000

3. L-Cysteine hydrogen-sulfide-lyase (deaminating; pyruvate-forming), EC 4.1.99.1, 4.4.1.1, 4.4.1.28
   H2O + L-Cysteine => NH3 + Pyruvate + H+ + H2S  (cytosol)
   Genes: HIMB59_RS01995

4. O4-succinyl-L-homoserine:hydrogen sulfide S-(3-amino-3-carboxypropyl)transferase, EC 2.5.1.-, 2.5.1.48
   H2S + O-Succinyl-L-homoserine => Succinate + Homocysteine  (cytosol)
   Genes: HIMB59_RS02130 and HIMB59_RS04165 and HIMB59_RS05915

5. 5-Methyltetrahydrofolate:L-homocysteine S-methyltransferase, EC 2.1.1.13
   Homocysteine + 5-Methyltetrahydrofolate <=> L-Methionine + Tetrahydrofolate  (cytosol)
   Genes: HIMB59_RS05920

6. ATP:L-methionine S-adenosyltransferase, EC 2.5.1.6
   H2O + ATP + L-Methionine => Phosphate + PPi + S-Adenosyl-L-methionine + H+  (cytosol)
   Genes: HIMB59_RS02480

7. L-methionine:oxidized-thioredoxin S-oxidoreductase, EC 1.8.4.13, 1.8.4.14
   H2O + L-Methionine + trdox <=> L-Methionine S-oxide + trdrd  (cytosol)
   Genes: HIMB59_RS02145 and HIMB59_RS05770

8. O-acetyl-L-homoserine acetate-lyase (L-homocysteine forming)
   H2S2O3 + O-Acetyl-L-homoserine + trdrd => Acetate + H+ + Sulfite + Homocysteine + trdox  (cytosol)
   Genes: HIMB59_RS02130 and HIMB59_RS04165 and HIMB59_RS05915

9. S-Adenosyl-L-homocysteine hydrolase, EC 3.3.1.1
   H2O + S-Adenosyl-homocysteine <=> Homocysteine + Adenosine  (cytosol)
   Genes: HIMB59_RS02475

10. O-acetyl-L-homoserine:hydrogen sulfide S-(3-amino-3-carboxypropyl)transferase, EC 2.5.1.49, 4.2.99.10
   H2S + O-Acetyl-L-homoserine => Acetate + Homocysteine  (cytosol)
   Genes: HIMB59_RS02130 and HIMB59_RS04165 and HIMB59_RS05915

11. Acetyl-CoA:L-homoserine O-acetyltransferase, EC 2.3.1.31
   Acetyl-CoA + L-Homoserine => CoA + O-Acetyl-L-homoserine  (cytosol)
   Genes: HIMB59_RS06480 and HIMB59_RS03530

Subsystem: Cysteine and methionine metabolism